Pyrimidine biosynthesis in Sediminibacterium TEGAF015

Genome GCF_025997995.1 (Bacteroidota); 9 of 10 orthologous groups present.

- PyrB, Asparta (COG0540; Hte carbamoyltransferase, catalytic subunit): TEGAF0_RS02540 (WP_264899801.1, 310 aa)
- AllB, Dihydroorotase (COG0044; EC 3.5.2.3): TEGAF0_RS02475 (WP_264899783.1, 420 aa), TEGAF0_RS11890 (WP_264898519.1, 447 aa)
- PyrD, Dihydroorotate dehydrogenase (COG0167; EC 1.3.5.2): TEGAF0_RS07855 (WP_264897516.1, 349 aa)
- PyrE, Orotate phosphoribosyltransferase (COG0461; EC 2.4.2.10): TEGAF0_RS02560 (WP_264899810.1, 209 aa)
- PyrF, Orotidine-5'-phosphate decarboxylase (COG0284; EC 4.1.1.23): TEGAF0_RS03530 (WP_264900094.1, 286 aa)
- Adk, Adenylate kinase (COG0563; EC 2.7.4.3): TEGAF0_RS09490 (WP_264897936.1, 192 aa)
- PyrH, Uridylate kinase (COG0528; EC 2.7.4.22): TEGAF0_RS09350 (WP_026750510.1, 238 aa)
- Ndk, Nucleoside diphosphate kinase (COG0105; EC 2.7.4.6): TEGAF0_RS02490 (WP_026751757.1, 138 aa)
- PyrG, CTP synthase (UTP-ammonia lyase) (COG0504; EC 6.3.4.2): TEGAF0_RS00360 (WP_264899137.1, 549 aa)
Not found in this genome: PyrC (COG0418)
